A KEGG organism pathway
Organism: Leopardus geoffroyi (Geoffroy's cat) (Eukaryotes > Animals > Mammals > Carnivora)
Genes are placed on KEGG's reference pathway by orthology. The organism may not use every step.

## Reaction sequence 1
(1) sn-Glycerol 3-phosphate => 1-Acyl-sn-glycerol 3-phosphate. sn-Glycerol 3-phosphate + Acyl-CoA <=> 1-Acyl-sn-glycerol 3-phosphate + CoA (R00851, EC 2.3.1.15). Catalysed by glycerol-3-phosphate O-acyltransferase 1/2: GPAM (123577075), GPAT2 (123581165).
(2) 1-Acyl-sn-glycerol 3-phosphate => Phosphatidate. Phosphatidate + CoA <=> 1-Acyl-sn-glycerol 3-phosphate + Acyl-CoA (R02241, EC 2.3.1.51). Catalysed by lysophosphatidate acyltransferase: AGPAT2 (123592646), AGPAT1 (123608188); lysocardiolipin and lysophospholipid acyltransferase: LCLAT1 (123581280); lysophospholipid acyltransferase 1/2: MBOAT2 (123581632), MBOAT1 (123607973); lysophosphatidic acid acyltransferase / lysophosphatidylinositol acyltransferase: AGPAT4 (123609264), AGPAT3 (123610498); lysophosphatidiate acyltransferase: AGPAT5 (123584238).
(3) Phosphatidate => 1,2-Diacyl-sn-glycerol. Phosphatidate + H2O <=> 1,2-Diacyl-sn-glycerol + Orthophosphate (R02239, EC 3.1.3.4). Catalysed by phospholipid phosphatase: PLPP3 (123597959), PLPP2 (123604935), PLPP1 (123605795); phosphatidate phosphatase LPIN: LPIN3 (123580200), LPIN1 (123581572), LPIN2 (123588229); diacylglycerol diphosphate phosphatase / phosphatidate phosphatase: PLPP4 (123577164), PLPP5 (123588976).
(4) 1,2-Diacyl-sn-glycerol => Triacylglycerol. Triacylglycerol + CoA <=> 1,2-Diacyl-sn-glycerol + Acyl-CoA (R02251, EC 2.3.1.20). Catalysed by diacylglycerol O-acyltransferase 1: DGAT1 (123586401); diacylglycerol O-acyltransferase 2: DGAT2 (123601143); 2-acylglycerol O-acyltransferase 3: MOGAT3 (123589394).

## Reaction sequence 2
(1) Triacylglycerol => 1,2-Diacyl-sn-glycerol. Triacylglycerol + H2O <=> 1,2-Diacyl-sn-glycerol + Fatty acid (R02250, EC 3.1.1.3). Catalysed by bile salt-stimulated lipase: CEL (123592423); patatin-like phospholipase domain-containing protein 3: PNPLA3 (123591729); pancreatic triacylglycerol lipase: PNLIP (123577120); pancreatic lipase-related protein 1: PNLIPRP1 (123577119); pancreatic lipase-related protein 2: 123577118; pancreatic lipase-related protein 3: PNLIPRP3 (123577117); gastric triacylglycerol lipase: LIPF (123577346); patatin-like phospholipase domain-containing protein 2: PNPLA2 (123602115); hepatic triacylglycerol lipase: LIPC (123582948); endothelial lipase: LIPG (123587580).
(2) 1,2-Diacyl-sn-glycerol => 1-Acylglycerol. 1,2-Diacyl-sn-glycerol + H2O <=> 1-Acylglycerol + Fatty acid (R02687, EC 3.1.1.3). Catalysed by bile salt-stimulated lipase: CEL; patatin-like phospholipase domain-containing protein 3: PNPLA3; pancreatic triacylglycerol lipase: PNLIP; pancreatic lipase-related protein 1: PNLIPRP1; pancreatic lipase-related protein 2: 123577118; pancreatic lipase-related protein 3: PNLIPRP3; gastric triacylglycerol lipase: LIPF; patatin-like phospholipase domain-containing protein 2: PNPLA2; hepatic triacylglycerol lipase: LIPC; endothelial lipase: LIPG.
(3) 1-Acylglycerol => Glycerol. 1-Acylglycerol + H2O <=> Glycerol + Fatty acid (R01351, EC 3.1.1.23). Catalysed by acylglycerol lipase: MGLL (123606091); abhydrolase domain-containing protein 16A: ABHD16A (123608143).

## Further reactions
  1-Acylglycerol => 1-Acyl-sn-glycerol 3-phosphate. ATP + 1-Acylglycerol <=> ADP + 1-Acyl-sn-glycerol 3-phosphate (R02757, EC 2.7.1.94). Catalysed by acylglycerol kinase: AGK (123606975).
  1-Acylglycerol => 1,2-Diacyl-sn-glycerol. Acyl-CoA + 1-Acylglycerol <=> CoA + 1,2-Diacyl-sn-glycerol (R03755, EC 2.3.1.22). Catalysed by 2-acylglycerol O-acyltransferase 3: MOGAT3; 2-acylglycerol O-acyltransferase 2: MOGAT2 (123601144); 2-acylglycerol O-acyltransferase 1: MOGAT1 (123599537); DGAT1/2-independent enzyme synthesizing storage lipids: TMEM68 (123586244).
  1,2-Diacyl-sn-glycerol => Phosphatidate. ATP + 1,2-Diacyl-sn-glycerol <=> ADP + Phosphatidate (R02240, EC 2.7.1.107). Catalysed by diacylglycerol kinase (ATP): DGKA (123590879), DGKK (123594812), DGKQ (123596302), DGKH (123598026), DGKD (123599652), DGKZ (123602268), DGKE (123603416), DGKB (123606500), DGKI (123606927), DGKG (123611137).
  Digalactosyl-diacylglycerol => 1,2-Diacyl-3-beta-D-galactosyl-sn-glycerol. Digalactosyl-diacylglycerol + H2O <=> 1,2-Diacyl-3-beta-D-galactosyl-sn-glycerol + D-Galactose (R04470, EC 3.2.1.22). Catalysed by alpha-galactosidase: GLA (123594546).
  Triacylglycerol => Fatty acid + 1,2-Diacyl-sn-glycerol. Glycerol + Fatty acid <=> Triacylglycerol (R01350, EC 3.1.1.34). Catalysed by lipoprotein lipase: LPL (123587950).
  1-Acylglycerol => 1,2-Diacyl-sn-glycerol. 2,3-Dehydroacyl-CoA + 1-Acylglycerol <=> CoA + 1,2-Diacyl-sn-glycerol (R03756, EC 2.3.1.22). Catalysed by 2-acylglycerol O-acyltransferase 3: MOGAT3; 2-acylglycerol O-acyltransferase 2: MOGAT2; 2-acylglycerol O-acyltransferase 1: MOGAT1; DGAT1/2-independent enzyme synthesizing storage lipids: TMEM68.
  Glycerone => Glycerone phosphate. ATP + Glycerone <=> ADP + Glycerone phosphate (R01011, EC 2.7.1.29). Catalysed by triose/dihydroxyacetone kinase / FAD-AMP lyase (cyclizing): TKFC (123601784).
  Glycerol <=> D-Glyceraldehyde. Glycerol + NAD+ <=> D-Glyceraldehyde + NADH + H+ (R01036, EC 1.1.1.21). Catalysed by aldehyde reductase: AKR1B1 (123606900).
  D-Glyceraldehyde <=> D-Glycerate. D-Glyceraldehyde + NAD+ + H2O <=> D-Glycerate + NADH + H+ (R01752, EC 1.2.1.3). Catalysed by aldehyde dehydrogenase (NAD+): ALDH16A1 (123578042), ALDH2 (123587325), ALDH1B1 (123592950), ALDH3A2 (123603084); aldehyde dehydrogenase family 9 member A1: ALDH9A1 (123586352); aldehyde dehydrogenase family 7 member A1: ALDH7A1 (123602943).
  D-Glycerate => 2-Phospho-D-glycerate. D-Glycerate + ATP <=> 2-Phospho-D-glycerate + ADP (R08572, EC 2.7.1.165). Catalysed by glycerate 2-kinase: GLYCTK (123605714).
  Glycerol <=> D-Glyceraldehyde. Glycerol + NADP+ <=> D-Glyceraldehyde + NADPH + H+ (R01041, EC 1.1.1.2, 1.1.1.21). Catalysed by alcohol dehydrogenase (NADP+): AKR1A1 (123597802); aldehyde reductase: AKR1B1.

Name of this pathway: Glycerolipid metabolism - Leopardus geoffroyi (Geoffroy's cat)
KEGG pathway lgf00561
Class: Metabolism > Lipid metabolism

## Modules complete in this genome
  Acylglycerol degradation (M00098)
  Triacylglycerol biosynthesis (M00089)
